L-arginine biosynthesis in Actinomyces ruminicola

Class: Amino-acid biosynthesis. Proteins placed by automatic annotation (unreviewed entries).

Sub-pathway: N(2)-acetyl-L-ornithine from L-glutamate
Step 1 of 4: amino-acid N-acetyltransferase (EC 2.3.1.1); glutamate N-acetyltransferase (EC 2.3.1.35). Genes: argJ (SAMN05216355_10111, A0A1G9Z796)
  L-glutamate + acetyl-CoA = N-acetyl-L-glutamate + CoA + H(+) [RHEA:24292]
  N(2)-acetyl-L-ornithine + L-glutamate = N-acetyl-L-glutamate + L-ornithine [RHEA:15349]
Step 2 of 4: acetylglutamate kinase (EC 2.7.2.8). Genes: argB (SAMN05216355_10110, A0A1G9Z5G3)
  N-acetyl-L-glutamate + ATP = N-acetyl-L-glutamyl 5-phosphate + ADP [RHEA:14629]
Step 3 of 4: N-acetyl-gamma-glutamyl-phosphate reductase (EC 1.2.1.38). Genes: argC (SAMN05216355_10112, A0A1G9Z7B5)
  N-acetyl-L-glutamate 5-semialdehyde + phosphate + NADP(+) = N-acetyl-L-glutamyl 5-phosphate + NADPH + H(+) [RHEA:21588]
Step 4 of 4: acetylornithine transaminase (EC 2.6.1.11). Genes: argD (SAMN05216355_1019, A0A1G9Z7S0)
  N(2)-acetyl-L-ornithine + 2-oxoglutarate = N-acetyl-L-glutamate 5-semialdehyde + L-glutamate [RHEA:18049]

Sub-pathway: carbamoyl phosphate from bicarbonate
Step 1 of 1: carbamoyl-phosphate synthase (glutamine-hydrolyzing) (EC 6.3.5.5). Genes: carA (SAMN05216355_108114, A0A1H0CZU7)
  hydrogencarbonate + L-glutamine + 2 ATP + H2O = carbamoyl phosphate + L-glutamate + 2 ADP + phosphate + 2 H(+) [RHEA:18633]
  L-glutamine + H2O = L-glutamate + NH4(+) [RHEA:15889]
Step 1 of 1: carbamoyl-phosphate synthase (glutamine-hydrolyzing) (EC 6.3.5.5); carbamoyl-phosphate synthase (ammonia) (EC 6.3.4.16). Genes: carB (SAMN05216355_108113, A0A1H0CZV7)
  hydrogencarbonate + L-glutamine + 2 ATP + H2O = carbamoyl phosphate + L-glutamate + 2 ADP + phosphate + 2 H(+) [RHEA:18633]
  hydrogencarbonate + NH4(+) + 2 ATP = carbamoyl phosphate + 2 ADP + phosphate + 2 H(+) [RHEA:18029]

Sub-pathway: L-arginine from L-ornithine and carbamoyl phosphate
Step 2 of 3: argininosuccinate synthase (EC 6.3.4.5). Genes: argG (SAMN05216355_1017, A0A1G9Z6B5)
  L-citrulline + L-aspartate + ATP = 2-(N(omega)-L-arginino)succinate + AMP + diphosphate + H(+) [RHEA:10932]
Step 3 of 3: argininosuccinate lyase (EC 4.3.2.1). Genes: argH (SAMN05216355_1015, A0A1G9Z5U3)
  2-(N(omega)-L-arginino)succinate = fumarate + L-arginine [RHEA:24020]

Not placed at a step:
Other members. Genes: argR (SAMN05216355_1018, A0A1G9Z5Z3)
